Pathway: Proteoglycans in cancer - Pan troglodytes (chimpanzee)
KEGG pathway ptr05205
Organism: Pan troglodytes (chimpanzee) (Eukaryotes > Animals > Mammals > Primates)
The steps and any description are KEGG's general ones. This genome's genes are matched to them by orthology.
Class: Human Diseases > Cancer: overview

Many proteoglycans (PGs) in the tumor microenvironment have been shown to be key macromolecules that contribute to biology of various types of cancer including proliferation, adhesion, angiogenesis and metastasis, affecting tumor progress. The four main types of proteoglycans include hyaluronan (HA), which does not occur as a PG but in free form, heparan sulfate proteoglycans (HSPGs), chondroitin sulfate proteoglycans (CSPGs), dematan sulfate proteoglycans (DSPG) and keratan sulfate proteoglycans (KSPGs). Among these proteoglycans such as HA, acting with CD44, promotes tumor cell growth and migration, whereas other proteoglycans such as syndecans (-1~-4), glypican (-1, -3) and perlecan may interact with growth factors, cytokines, morphogens and enzymes through HS chains, also leading to tumor growth and invasion. In contrast, some of the small leucine-rich proteolgycans, such as decorin and lumican, can function as tumor repressors, and modulate the signaling pathways by the interaction of their core proteins and multiple receptors.

Interactions and regulation (reference wiring, genes placed by orthology):
- HPSE/HPSE2 changes state to SDC1.
- SDC1 indirectly activates MAPK3/MAPK1 by phosphorylation.
- MAPK3/MAPK1 indirectly induces expression of MMP9, PLAU and PLAUR.
- MMP9 inhibits SDC1.
- ERBB2 activates GRB2.
- ERBB2 binds CD44.
- CD44 activates VAV1/VAV3/VAV2.
- CD44 binds Hyaluronic acid.
- VAV1/VAV3/VAV2 activates RAC1/465884 [RAC1].
- GRB2 indirectly activates HRAS group (HRAS, KRAS, NRAS, RRAS, RRAS2, MRAS).
- HRAS group activates BRAF/RAF1/ARAF.
- BRAF/RAF1/ARAF activates MAP2K1/MAP2K2/100611792 [MAP2K2] by phosphorylation.
- MAP2K1/MAP2K2/100611792 [MAP2K2] activates MAPK3/MAPK1 by phosphorylation.
- SRC activates HCLS1 by phosphorylation.
- COL1A1/COL1A2 activates ITGA2/ITGB1.
- VTN activates ITGAV/ITGB3.
- VTN binds Heparan sulfate.
- Heparan sulfate binds ITGA2/ITGB1.
- SDC1 activates ITGAV/ITGB3.
- CD44 binds CDC42/745248 [CDC42] and IQGAP1.
- IQGAP1 activates MAPK3/MAPK1.
- MAPK3/MAPK1 phosphorylates ELK1 and ESR1.
- ESR1 induces expression of CCND1.
- ELK1 induces expression of CCND1.
- CDC42/745248 [CDC42] activates PAK1.
- PAK1 binds FLNB/FLNC/FLNA and TIAM1.
- TIAM1 activates RAC1/465884 [RAC1].
- RAC1/465884 [RAC1] acts indirectly on PAK1.
- The complex of CDC42/745248 [CDC42] + IQGAP1 binds ACTB group (ACTB, actin, ACTG1, 469722 [ACTB_G1]).
- FN1 binds Heparan sulfate.
- FN1 activates ITGAV/ITGB5.
- Binding domain for HGF in heparin/heparan sulfate binds HGF.
- HGF activates MET.
- MET activates GAB1 and GRB2.
- BRAF/RAF1/ARAF indirectly activates MAPK3/MAPK1 by phosphorylation.
- GAB1 activates PIK3CD group (PIK3CD, PIK3CA, PIK3CB, PIK3R2, PIK3R3, PIK3R1).
- PIK3CD group indirectly activates AKT3/AKT2/AKT1 by phosphorylation.
- CD44 activates TIAM1, ARHGEF1 and ARHGEF12.
- ARHGEF12 activates RHOA.
- RHOA activates PLCE1.
- PLCE1 acts indirectly on ITPR1/ITPR2/ITPR3.
- ITPR1/ITPR2/ITPR3 indirectly activates CAMK2D group (CAMK2D, CAMK2A, CAMK2B, CAMK2G, 450529 [CAMK2]).
- CAMK2D group phosphorylates FLNB/FLNC/FLNA.
- ARHGEF1 binds RHOA.
- RHOA binds ROCK1/ROCK2.
- ROCK1/ROCK2 acts indirectly on ANK1/ANK2/ANK3.
- ROCK1/ROCK2 activates GAB1, SLC9A1 and PPP1CB group (PPP1CB, PPP1CC, PPP1CA, PPP1R12A, PPP1R12B, PPP1R12C, 743656 [PPP1C]) by phosphorylation.
- ANK1/ANK2/ANK3 binds TIAM1.
- FN1 activates ITGA5/ITGB1 and SDC2.
- SDC2 activates EZR and MSN.
- EZR activates ACTB group.
- MSN activates ACTB group.
- SDC1 activates WNT1.
- WNT1 activates FZD2 group (FZD2, FZD3, FZD4, FZD8, FZD5, FZD6, FZD7, FZD1, FZD10, FZD9).
- FZD2 group indirectly activates CTNNB1.
- CD44 binds ANK1/ANK2/ANK3.
- ANK1/ANK2/ANK3 activates ITPR1/ITPR2/ITPR3.
- CD44 binds NANOG and TWIST1/TWIST2.
- TWIST1/TWIST2 indirectly induces expression of MIR10B/MIR10A.
- MIR10B/MIR10A inhibits HOXD10.
- NANOG binds the complex of DDX5 + DROSHA and STAT3.
- STAT3 induces expression of MIR21.
- The complex of DDX5 + DROSHA activates MIR21.
- FN1 binds Binding domain for FGF2 in heparin/heparan sulfate.
- FN1 activates SDC4.
- Binding domain for FGF2 in heparin/heparan sulfate binds FGF2.
- FGF2 activates FGFR1.
- FGFR1 activates FRS2 and PLCG1/PLCG2.
- PLCG1/PLCG2 indirectly activates PRKCB/PRKCA/PRKCG.
- FRS2 indirectly activates the complex of GRB2 + PTPN11.
- The complex of GRB2 + PTPN11 activates SOS2/SOS1.
- SOS2/SOS1 activates HRAS group.
- HRAS group indirectly activates MAPK3/MAPK1 by phosphorylation.
- ITGA5/ITGB1 activates SRC.
- SRC activates PTK2.
- SDC4 activates PRKCB/PRKCA/PRKCG, NUDT16L1, PXN and PTK2.
- The complex of EGFR + CAV1/CAV2/CAV3 acts indirectly on CD63.
- Binding domain for FGF2 in heparin/heparan sulfate binds HBEGF.
- FGFR1 indirectly activates MAPK3/MAPK1 by phosphorylation.
- HBEGF activates EGFR.
- EGFR indirectly activates MAPK3/MAPK1 by phosphorylation.
- GPC1 activates HBEGF and FGF2.
- DCN binds IGF1, EGFR, the complex of TLR2 + TLR4, ERBB2/ERBB3/ERBB4 and MET.
- DCN inhibits TGFB1.
- IGF1 binds IGF1R.
- IGF1R activates PIK3CD group by phosphorylation.
- PIK3CD group indirectly activates PDPK1/112205915 [PDPK1].
- AKT3/AKT2/AKT1 indirectly activates MTOR.
- MTOR activates RPS6KB1/RPS6KB2 by phosphorylation.
- RPS6KB1/RPS6KB2 activates the complex of EIF4B + RPS6/746839 [RP-S6e].
- PDPK1/112205915 [PDPK1] indirectly activates RPS6KB1/RPS6KB2.
- EGFR indirectly activates CASP3 and MAPK3/MAPK1.
- MAPK3/MAPK1 indirectly induces expression of CDKN1A.
- TGFB1 indirectly induces expression of MIR21.
- MIR21 inhibits PDCD4.
- ERBB2/ERBB3/ERBB4 indirectly inhibits CTNNB1, MYC and HIF1A.
- MYC induces expression of TFAP4.
- TFAP4 inhibits CDKN1A.
- CTNNB1 induces expression of VEGFA.
- HIF1A induces expression of VEGFA.
- The complex of TLR2 + TLR4 indirectly induces expression of PDCD4, TNF and IL12B.
- MET binds CBL/CBLC/CBLB.
- CBL/CBLC/CBLB indirectly inhibits MYC, CTNNB1 and HIF1A.
- CBL/CBLC/CBLB indirectly induces expression of TIMP3 and THBS1.
- THBS1 inhibits MMP2 and MMP9.
- MMP2 inhibits VEGFA.
- VEGFA inhibits KDR.
- MMP9 inhibits VEGFA.
- TIMP3 inhibits MMP2 and MMP9.
- Heparan sulfate binds WNT1 group (WNT1, WNT2B, WNT2, WNT3A, WNT3, WNT4, WNT5A, WNT5B, WNT6, WNT7B, WNT7A, WNT8B, WNT8A, WNT9B, WNT9A, WNT10B, WNT10A, WNT11, WNT16).
- WNT1 group activates FZD2 group.
- GPC3 activates IGF2 and WNT1 group.
- IGF2 activates IGF1R.
- IGF1R indirectly activates MAPK3/MAPK1 by phosphorylation.
- SHH/IHH binds Heparan sulfate.
- SHH/IHH activates GPC3.
- SHH/IHH dissociates from PTCH1.
- PTCH1 binds SMO.
- LUM activates FASLG.
- LUM inhibits MDM2 and TGFB2.
- FASLG activates FAS.
- TGFB2 indirectly activates SMAD2 by phosphorylation.
- MDM2 inhibits TP53.
- HSPG2 activates ITGA2/ITGB1 and VEGFA.
- HSPG2 changes state to HSPG2.
- ITGA2/ITGB1 activates PTPN6 and PRKACA group (PRKACA, PRKY, PRKACB, PRKACG, PRKX).
- PTPN6 inhibits KDR by dephosphorylation.
- PRKACA group activates PTK2 by phosphorylation.
- PTK2 activates MAPK11 group (MAPK11, MAPK14, MAPK13, MAPK12).
- MAPK11 group activates HSPB2 by phosphorylation.
- VEGFA activates KDR.
- Heparan sulfate binds VEGFA.

Genes:
- WNT2B (457103): protein Wnt-2b [K00182]
- WNT2 (463673): protein Wnt-2 precursor [K00182]
- WNT3A (100615247): protein Wnt-3a isoform X2 [K00312]
- WNT3 (107966366): proto-oncogene Wnt-3 [K00312]
- WNT4 (469212): protein Wnt-4 [K00408]
- WNT5A (460458): protein Wnt-5a isoform X1 [K00444]
- WNT5B (467191): protein Wnt-5b isoform X5 [K00444]
- WNT6 (742467): protein Wnt-6 isoform X1 [K00445]
- WNT7B (104003805): protein Wnt-7b isoform X1 [K00572]
- WNT7A (749914): protein Wnt-7a isoform X1 [K00572]
- WNT8B (466182): protein Wnt-8b isoform X2 [K00714]
- WNT8A (471645): protein Wnt-8a isoform X1 [K00714]
- PIK3CD (457922): phosphatidylinositol 4,5-bisphosphate 3-kinase catalytic subunit delta isoform isoform X1 [K00922; EC 2.7.1.153]
- PIK3CA (460858): phosphatidylinositol 4,5-bisphosphate 3-kinase catalytic subunit alpha isoform [K00922; EC 2.7.1.153]
- PIK3CB (471079): phosphatidylinositol 4,5-bisphosphate 3-kinase catalytic subunit beta isoform isoform X1 [K00922; EC 2.7.1.153]
- WNT9B (468296): protein Wnt-9b isoform X1 [K01064]
- WNT9A (469697): protein Wnt-9a isoform X2 [K01064]
- PLCG1 (458253): 1-phosphatidylinositol 4,5-bisphosphate phosphodiesterase gamma-1 isoform X1 [K01116; EC 3.1.4.11]
- PLAU (738078): urokinase-type plasminogen activator [K01348; EC 3.4.21.73]
- WNT10B (451870): protein Wnt-10b [K01357]
- WNT10A (459952): protein Wnt-10a [K01357]
- 100614162: putative inactive cathepsin L-like protein CTSL3P [K01365; EC 3.4.22.15]
- 129136133: procathepsin L-like [K01365; EC 3.4.22.15]
- 473484: cathepsin L1 [K01365; EC 3.4.22.15]
- 735477: cathepsin L1-like [K01365; EC 3.4.22.15]
- CTSL (737449): procathepsin L [K01365; EC 3.4.22.15]
- 747824: LOW QUALITY PROTEIN: cathepsin L1-like [K01365; EC 3.4.22.15]
- WNT11 (451431): protein Wnt-11 [K01384]
- MMP2 (454094): 72 kDa type IV collagenase isoform X1 [K01398; EC 3.4.24.24]
- MMP9 (458294): matrix metalloproteinase-9 [K01403; EC 3.4.24.35]
- WNT16 (737375): protein Wnt-16 isoform X2 [K01558]
- CTNNB1 (450183): catenin beta-1 isoform X1 [K02105]
- CASP3 (461669): caspase-3 [K02187; EC 3.4.22.56]
- FZD2 (454731): frizzled-2 [K02235]
- FZD3 (472726): frizzled-3 [K02329]
- FZD4 (466732): frizzled-4 isoform X1 [K02354]
- FZD8 (466040): frizzled-8 [K02375]
- FZD5 (470627): frizzled-5 [K02375]
- FZD6 (464327): frizzled-6 [K02376]
- FZD7 (459881): frizzled-7 [K02432]
- FZD1 (463524): frizzled-1 [K02432]
- PIK3R2 (455855): phosphatidylinositol 3-kinase regulatory subunit beta [K02649]
- PIK3R3 (456565): phosphatidylinositol 3-kinase regulatory subunit gamma isoform X2 [K02649]
- PIK3R1 (461836): phosphatidylinositol 3-kinase regulatory subunit alpha isoform X2 [K02649]
- PRKCB (453993): protein kinase C beta type isoform X2 [K02677, K19662; EC 2.7.11.13, 2.7.11.13]
- PRKCA (454832): protein kinase C alpha type isoform X2 [K02677; EC 2.7.11.13]
- PRKCG (456276): protein kinase C gamma type [K02677, K19663; EC 2.7.11.13, 2.7.11.13]
- HRAS (466302): GTPase HRas isoform X1 [K02833]
- FZD10 (467160): frizzled-10 [K02842]
- FZD9 (472405): frizzled-9 [K02842]
- RPS6 (469976): 40S ribosomal protein S6 [K02991]
- 746839: small subunit ribosomal protein S6e [K02991]
- SOS2 (452897): son of sevenless homolog 2 isoform X1 [K03099]
- SOS1 (459171): son of sevenless homolog 1 isoform X2 [K03099]
- TNF (494186): tumor necrosis factor [K03156]
- WNT1 (742674): proto-oncogene Wnt-1 [K03209]
- EIF4B (737509): eukaryotic translation initiation factor 4B isoform X2 [K03258]
- DROSHA (471576): ribonuclease 3 isoform X1 [K03685; EC 3.1.26.3]
- PLAUR (450103): urokinase plasminogen activator surface receptor precursor [K03985]
- PRKACA (107966260): cAMP-dependent protein kinase catalytic subunit alpha isoform X1 [K04345; EC 2.7.11.11]
- PRKY (449495): protein kinase, X-linked [K04345; EC 2.7.11.11]
- PRKACA (455776): protein kinase, cAMP-dependent, catalytic, alpha [K04345; EC 2.7.11.11]
- PRKACB (469367): cAMP-dependent protein kinase catalytic subunit beta isoform X11 [K04345; EC 2.7.11.11]
- PRKACG (472944): cAMP-dependent protein kinase catalytic subunit gamma [K04345; EC 2.7.11.11]
- PRKX (751063): cAMP-dependent protein kinase catalytic subunit PRKX-like; K04345 protein kinase A [K04345; EC 2.7.11.11]
- EGFR (463415): epidermal growth factor receptor isoform X2 [K04361; EC 2.7.10.1]
- FGFR1 (464122): fibroblast growth factor receptor 1 isoform X1 [K04362; EC 2.7.10.1]
- GRB2 (737245): growth factor receptor-bound protein 2 [K04364]
- BRAF (463781): serine/threonine-protein kinase B-raf isoform X2 [K04365; EC 2.7.11.1]
- RAF1 (460182): RAF proto-oncogene serine/threonine-protein kinase isoform X2 [K04366; EC 2.7.11.1]
- MAP2K1 (450188): dual specificity mitogen-activated protein kinase kinase 1 [K04368; EC 2.7.12.2]
- 100611792: dual specificity mitogen-activated protein kinase kinase 2-like [K04369; EC 2.7.12.2]
- MAP2K2 (456390): dual specificity mitogen-activated protein kinase kinase 2 isoform X1 [K04369; EC 2.7.12.2]
- MAPK3 (454037): mitogen-activated protein kinase 3 isoform X1 [K04371; EC 2.7.11.24]
- MAPK1 (458680): mitogen-activated protein kinase 1 [K04371; EC 2.7.11.24]
- ELK1 (473591): ETS domain-containing protein Elk-1 [K04375]
- MYC (464393): myc proto-oncogene protein [K04377]
- FASLG (469584): tumor necrosis factor ligand superfamily member 6 [K04389]
- FAS (738331): tumor necrosis factor receptor superfamily member 6 isoform X1 [K04390]
- 465884: ras-related C3 botulinum toxin substrate 1-like [K04392]
- RAC1 (741907): ras-related C3 botulinum toxin substrate 1 [K04392]
- CDC42 (456609): cell division control protein 42 homolog [K04393]
- 745248: cell division control protein 42 homolog; K04393 cell division control protein 42 [K04393]
- PAK1 (451439): serine/threonine-protein kinase PAK 1 isoform X1 [K04409; EC 2.7.11.1]
- FLNB (460476): filamin-B isoform X2 [K04437]
- FLNC (463711): filamin-C isoform X2 [K04437]
- FLNA (465940): filamin-A isoform X1 [K04437]
- MAPK11 (104003820): mitogen-activated protein kinase 11 [K04441; EC 2.7.11.24]
- MAPK14 (450161): mitogen-activated protein kinase 14 [K04441; EC 2.7.11.24]
- MAPK13 (462644): mitogen-activated protein kinase 13 [K04441; EC 2.7.11.24]
- MAPK12 (747077): mitogen-activated protein kinase 12 isoform X1 [K04441; EC 2.7.11.24]
- TP53 (455214): cellular tumor antigen p53 isoform X2 [K04451]
- AKT3 (100609583): RAC-gamma serine/threonine-protein kinase [K04456; EC 2.7.11.1]
- AKT2 (456035): RAC-beta serine/threonine-protein kinase isoform X4 [K04456; EC 2.7.11.1]
- AKT1 (740898): RAC-alpha serine/threonine-protein kinase isoform X1 [K04456; EC 2.7.11.1]
- SMAD2 (455407): mothers against decapentaplegic homolog 2 isoform X1 [K04500]
- CCND1 (747442): G1/S-specific cyclin-D1 [K04503]
- RHOA (461014): transforming protein RhoA [K04513]
- ROCK1 (455326): rho-associated protein kinase 1 isoform X1 [K04514; EC 2.7.11.39]
- ROCK2 (470307): rho-associated protein kinase 2 isoform X1 [K04514, K17388; EC 2.7.11.39, 2.7.11.39]
- 450529: calcium/calmodulin-dependent protein kinase type II subunit gamma-like; K04515 calcium/calmodulin-dependent protein kinase (CaM kinase) II [K04515; EC 2.7.11.17]
- CAMK2D (461445): calcium/calmodulin-dependent protein kinase type II subunit delta isoform X14 [K04515; EC 2.7.11.17]
- CAMK2A (462189): calcium/calmodulin-dependent protein kinase type II subunit alpha isoform X1 [K04515; EC 2.7.11.17]
- CAMK2B (738167): calcium/calmodulin-dependent protein kinase type II subunit beta isoform X1 [K04515; EC 2.7.11.17]
- CAMK2G (738330): calcium/calmodulin-dependent protein kinase type II subunit gamma isoform X1 [K04515; EC 2.7.11.17]
- DCN (452120): decorin precursor [K04660]
- RPS6KB1 (468426): ribosomal protein S6 kinase beta-1 isoform X1 [K04688; EC 2.7.11.1]
- RPS6KB2 (746903): ribosomal protein S6 kinase beta-2 [K04688; EC 2.7.11.1]
- STAT3 (454682): signal transducer and activator of transcription 3 isoform X8 [K04692]
- CBL (451690): E3 ubiquitin-protein ligase CBL isoform X1 [K04707; EC 2.3.2.27]
- CBLC (456117): E3 ubiquitin-protein ligase CBL-C isoform X1 [K04707; EC 2.3.2.27]
- CBLB (460566): E3 ubiquitin-protein ligase CBL-B isoform X1 [K04707; EC 2.3.2.27]
- ITPR1 (460134): inositol 1,4,5-trisphosphate receptor type 1 isoform X1 [K04958]
- ITPR2 (473389): inositol 1,4,5-trisphosphate receptor type 2 isoform X1 [K04959]
- ITPR3 (462618): inositol 1,4,5-trisphosphate receptor type 3 isoform X1 [K04960]
- ERBB2 (454636): receptor tyrosine-protein kinase erbB-2 isoform X1 [K05083; EC 2.7.10.1]
- ERBB3 (451980): receptor tyrosine-protein kinase erbB-3 isoform X2 [K05084; EC 2.7.10.1]
- ERBB4 (459919): receptor tyrosine-protein kinase erbB-4 isoform X5 [K05085; EC 2.7.10.1]
- IGF1R (453676): insulin-like growth factor 1 receptor isoform X1 [K05087; EC 2.7.10.1]
- KDR (461315): vascular endothelial growth factor receptor 2 [K05098; EC 2.7.10.1]
- MET (463671): hepatocyte growth factor receptor precursor [K05099; EC 2.7.10.1]
- IL12B (471723): interleukin-12 subunit beta [K05425]
- VEGFA (736875): vascular endothelial growth factor A isoform X1 [K05448]
- IGF1 (741055): insulin-like growth factor I isoform X6 [K05459]
- HGF (463503): hepatocyte growth factor isoform X3 [K05460]
- ACTB (450133): actin, cytoplasmic 1 [K05692]
- 469722: LOW QUALITY PROTEIN: actin-like [K05692]
- actin (744996): K05692 actin beta/gamma 1 [K05692]
- ACTG1 (746570): actin, cytoplasmic 2 [K05692]
- PTPN6 (748032): tyrosine-protein phosphatase non-receptor type 6 isoform X1 [K05697; EC 3.1.3.48]
- SRC (458229): proto-oncogene tyrosine-protein kinase Src isoform X1 [K05704; EC 2.7.10.2]
- FN1 (459926): fibronectin isoform X18 [K05717]
- ITGB1 (450396): integrin beta-1 isoform X1 [K05719]
- PTK2 (464422): focal adhesion kinase 1 isoform X15 [K05725; EC 2.7.10.2]
- VAV1 (455647): proto-oncogene vav isoform X1 [K05730]
- VAV3 (457076): guanine nucleotide exchange factor VAV3 isoform X1 [K05730]
- VAV2 (473114): guanine nucleotide exchange factor VAV2 isoform X1 [K05730]
- TIAM1 (473949): T-lymphoma invasion and metastasis-inducing protein 1 isoform X1 [K05731]
- SLC9A1 (456669): sodium/hydrogen exchanger 1 isoform X1 [K05742]
- PXN (452303): paxillin isoform X11 [K05760]
- MSN (747081): moesin isoform X1 [K05763]
- PLCG2 (454268): 1-phosphatidylinositol 4,5-bisphosphate phosphodiesterase gamma-2 isoform X1 [K05859; EC 3.1.4.11]
- PLCE1 (450620): 1-phosphatidylinositol 4,5-bisphosphate phosphodiesterase epsilon-1 isoform X2 [K05860; EC 3.1.4.11]
- HCLS1 (460623): cortactin [K06106]
- PTCH1 (465254): protein patched homolog 1 isoform X1 [K06225]
- SMO (463718): smoothened homolog isoform X1 [K06226]
- COL1A1 (104001053): collagen alpha-1(I) chain isoform X1 [K06236]
- COL1A2 (455117): collagen alpha-2(I) chain [K06236]
- VTN (738261): vitronectin [K06251]
- HSPG2 (100613114): basement membrane-specific heparan sulfate proteoglycan core protein isoform X1 [K06255]
- CD44 (451122): CD44 antigen isoform X11 [K06256]
- SDC1 (459052): syndecan-1 isoform X1 [K06257]
- PPP1CB (459118): serine/threonine-protein phosphatase PP1-beta catalytic subunit isoform X1 [K06269; EC 3.1.3.16]
- PPP1CC (462795): serine/threonine-protein phosphatase PP1-gamma catalytic subunit [K06269; EC 3.1.3.16]
- 743656: serine/threonine-protein phosphatase PP1-gamma catalytic subunit [K06269; EC 3.1.3.16]
- PPP1CA (745709): serine/threonine-protein phosphatase PP1-alpha catalytic subunit [K06269; EC 3.1.3.16]
- PPP1R12A (452095): protein phosphatase 1 regulatory subunit 12A isoform X1 [K06270]
- 112205915: LOW QUALITY PROTEIN: putative 3-phosphoinositide-dependent protein kinase 2 [K06276; EC 2.7.11.1]
- PDPK1 (467875): 3-phosphoinositide-dependent protein kinase 1 isoform X1 [K06276; EC 2.7.11.1]
- CAV1 (463670): caveolin-1 [K06278]
- ITGA2 (471550): integrin alpha-2 isoform X3 [K06481]
- ITGA5 (451958): integrin alpha-5 isoform X1 [K06484]
- ITGAV (459807): integrin alpha-V isoform X2 [K06487]
- ITGB3 (468295): integrin beta-3 isoform X2 [K06493]
- CD63 (451969): CD63 antigen [K06497]
- ITGB5 (460646): integrin beta-5 [K06588]
- CDKN1A (104001067): cyclin-dependent kinase inhibitor 1 isoform X2 [K06625]
- MDM2 (742141): E3 ubiquitin-protein ligase Mdm2 isoform X1 [K06643; EC 2.3.2.27]
- MTOR (457945): serine/threonine-protein kinase mTOR isoform X1 [K07203; EC 2.7.11.1]
- PTPN11 (748225): tyrosine-protein phosphatase non-receptor type 11 isoform X1 [K07293; EC 3.1.3.48]
- ARHGEF12 (451618): rho guanine nucleotide exchange factor 12 isoform X1 [K07532]
- KRAS (473387): GTPase KRas isoform X1 [K07827]
- NRAS (742713): GTPase NRas [K07828]
- RRAS (468955): ras-related protein R-Ras [K07829]
- RRAS2 (451038): ras-related protein R-Ras2 isoform X2 [K07830]
- MRAS (470938): ras-related protein M-Ras isoform X1 [K07831]
- HPSE (461206): heparanase isoform X2 [K07964; EC 3.2.1.166]
- HPSE2 (466176): inactive heparanase-2 [K07965; EC 3.2.1.-]
- EZR (463100): ezrin [K08007]
- GPC1 (743150): glypican-1 isoform X2 [K08107]
- GPC3 (465866): glypican-3 precursor [K08109]
- LUM (452119): lumican [K08122]
- HIF1A (746195): hypoxia-inducible factor 1-alpha isoform X6 [K08268]
- HBEGF (735979): proheparin-binding EGF-like growth factor [K08523]
- ESR1 (463079): estrogen receptor isoform X2 [K08550]
- ARAF (100614256): serine/threonine-protein kinase A-Raf isoform X1 [K08845; EC 2.7.11.1]
- TWIST1 (450135): twist-related protein 1 [K09069]
- TWIST2 (470692): twist-related protein 2 [K09069]
- TFAP4 (748090): transcription factor AP-4 isoform X1 [K09108]
- ANK2 (461444): ankyrin-2 [K09255]
- ANK3 (450478): ankyrin-3 [K09259]
- HOXD10 (739607): homeobox protein Hox-D10 [K09295]
- HSPB2 (104001319): heat shock protein beta-2 [K09543]
- GAB1 (461516): GRB2-associated-binding protein 1 isoform X2 [K09593]
- TLR2 (471325): toll-like receptor 2 precursor [K10159]
- TLR4 (743242): toll-like receptor 4 precursor [K10160]
- NANOG (748301): homeobox protein NANOG [K10164]
- ANK1 (736634): ankyrin-1 [K10380]
- SHH (743371): sonic hedgehog protein [K11988]
- IHH (470652): indian hedgehog protein [K11989]
- PPP1R12B (457629): protein phosphatase 1 regulatory subunit 12B isoform X10 [K12329]
- ARHGEF1 (456067): rho guanine nucleotide exchange factor 1 isoform X4 [K12330]
- FRS2 (467064): fibroblast growth factor receptor substrate 2 [K12461]
- DDX5 (455267): probable ATP-dependent RNA helicase DDX5 [K12823; EC 5.6.2.7]
- CAV2 (736452): caveolin-2 [K12958]
- CAV3 (738786): caveolin-3 [K12959]
- TGFB1 (456060): transforming growth factor beta-1 isoform X2 [K13375]
- TGFB2 (457742): transforming growth factor beta-2 isoform X1 [K13376]
- IGF2 (742381): insulin-like growth factor II isoform X2 [K13769]
- SDC2 (464297): syndecan-2 isoform X2 [K16336]
- SDC4 (469953): syndecan-4 [K16338]
- IQGAP1 (467762): ras GTPase-activating-like protein IQGAP1 isoform X2 [K16848]
- THBS1 (453319): thrombospondin-1 [K16857]
- MIR21 (751889): ptr-miR-21 [K16863]
- MIR10B (100316040): ptr-miR-10b [K16864]
- MIR10A (100316422): ptr-miR-10a [K16864]
- PDCD4 (450735): programmed cell death protein 4 [K16865]
- TIMP3 (458784): metalloproteinase inhibitor 3 [K16866]
- NUDT16L1 (453885): NUDT16-like protein 1 [K16867]
- PPP1R12C (456295): protein phosphatase 1 regulatory subunit 12C isoform X1 [K17457]
- FGF2 (641462): fibroblast growth factor 2 [K18497]
